Pyruvate fermentation in Vagococcus zengguangii

Class: Fermentation. Proteins placed by automatic annotation (unreviewed entries).

Sub-pathway: formate from pyruvate
Step 1 of 1: formate C-acetyltransferase (EC 2.3.1.54). Genes: pflB (FA707_04475, A0A4D7CSY5)
  formate + acetyl-CoA = pyruvate + CoA [RHEA:11844]
